One subsystem of AGORA2 Syntrophus aciditrophicus SB, a genome-scale metabolic model of Syntrophus aciditrophicus SB, version 2.01: 14 reactions and 10 genes.

1. L-aspartate oxidase, EC 1.4.3.16
   L-aspartate + H2O + O2 => Hydrogen peroxide + Ammonium + Oxaloacetate  (cytosol)
   Genes: SYN_RS10250 or SYN_RS05825

2. L-aspartate oxidase, EC 1.4.3.16
   L-aspartate + Fumarate => H+ + Iminoaspartate + Succinate  (cytosol)

3. quinolinate synthase, EC 4.1.99.-
   Dihydroxyacetone phosphate + Iminoaspartate => 2 H2O + phosphate + quinolinate(2-)  (cytosol)
   Genes: SYN_RS04245 or SYN_RS11790

4. Nicotinate-Nucleotide Diphosphorylase (Carboxylating), EC 2.4.2.19
   2 H+ + 5-Phospho-alpha-D-ribose 1-diphosphate + quinolinate(2-) => CO2 + Nicotinate D-ribonucleotide + Diphosphate  (cytosol)
   Genes: SYN_RS09275

5. Nicotinate-Nucleotide Adenylyltransferase, EC 2.7.7.1, 2.7.7.18
   ATP + H+ + Nicotinate D-ribonucleotide => Deamino-NAD+ + Diphosphate  (cytosol)
   Genes: SYN_RS08455

6. NAD synthase (nh3), EC 6.3.1.5, 6.3.5.1
   ATP + Deamino-NAD+ + Ammonium => AMP + H+ + NAD+ + Diphosphate  (cytosol)
   Genes: SYN_RS09160

7. NAD Synthase (Glutamine-Hydrolysing), EC 6.3.5.1
   ATP + Deamino-NAD+ + L-glutamine + H2O => AMP + L-glutamate + H+ + NAD+ + Diphosphate  (cytosol)
   Genes: SYN_RS09160

8. Nicotinate-nucleotide dimethylbenzimidazole phosphoribosyltransferase, EC 2.4.2.21
   5,6-Dimethylbenzimidazole + Nicotinate D-ribonucleotide => N1-(5-Phospho-alpha-D-ribosyl)-5,6-dimethylbenzimidazole + H+ + Nicotinate  (cytosol)

9. NAPRTase, EC 2.4.2.11
   H+ + Nicotinate + 5-Phospho-alpha-D-ribose 1-diphosphate => Nicotinate D-ribonucleotide + Diphosphate  (cytosol)

10. Nicotinate D-Ribonucleotide Phosphohydrolase, EC 3.1.3.-, 3.1.3.5
   H2O + Nicotinate D-ribonucleotide => Nicotinate D-ribonucleoside + phosphate  (cytosol)
   Genes: SYN_RS02785

11. L-aspartate oxidase, EC 1.4.3.16
   L-aspartate + O2 => Hydrogen peroxide + H+ + Iminoaspartate  (cytosol)
   Genes: SYN_RS05825 or SYN_RS10250

12. NAD Kinase, EC 2.7.1.23
   ATP + NAD+ => ADP + H+ + NADP+  (cytosol)
   Genes: SYN_RS06190

13. NAD kinase (dTTP), EC 2.7.1.23
   dTTP + NAD+ => dTDP + H+ + NADP+  (cytosol)
   Genes: SYN_RS06190

14. nicotinamide-nucleotide adenylyltransferase, EC 2.7.7.1, 2.7.7.18
   ATP + H+ + NMN => NAD+ + Diphosphate  (cytosol)
   Genes: SYN_RS00645

Subsystem: NAD metabolism